tetrahydrofolate salvage from 5,10-methenyltetrahydrofolate

Organism: Amborella trichopoda
Source: AmborellaCyc enzyme list, placed on PMN pathways by enzyme name (computationally predicted pathway/genome database)

Identifier: PWY-6613
Synonyms: folic acid salvage; folate salvage; THF salvage
Pathway class: Folate Biosynthesis
Linked pathways: 5,6,7,8-tetrahydrofolate -> folate polyglutamylation
Evidence in the reference record: experimental

Summary (from the reference record of this pathway):
General Background

Tetrahydrofolate (vitamin B9) and its derivatives, commonly termed folates, are essential cofactors that facilitate the transfer of one-carbon units from donor molecules into important biosynthetic pathways leading to methionine, purine, and pyrimidine biosynthesis. Folates also mediate the interconversion of serine and glycine, play a role in histidine catabolism [PMID 11001804], and in plants are also involved in photorespiration, amino acid metabolism and chloroplastic protein biosynthesis [PMID 11960743] [PMID 12644692].

Folates are abundant in green leaves, and folic acid was initially isolated from a large amount (four tons) of spinach leaves. The name folate is derived from the Latin folium (leaf) [PMID 3067148].

Folates are modified by the addition of glutamate moieties conjugated one to another via a series of γ-glutamyl links to form an oligo-γ-glutamyl tail. The polyglutamylated forms are usually preferred by the enzymes that use folates since the turnover rate of those compounds is markedly increased [PMID 9190084]. In addition, in eukaryotic cells the glutamylated forms of folate facilitate the retention of the vitamin within the cell and its subcellular compartments [PMID 1916088].

tetrahydropteroyl mono-L-glutamate (H4PteGlu1) is merely the parent structure of this large family of coenzymes. Members of the family differ in the oxidation state of the pteridine ring, the character of the one-carbon substituent at the N5 and N10 positions (see folate transformations I), and the number of conjugated glutamate residues (see folate polyglutamylation).

About This Pathway

While plants and many microorganisms can synthesize folate coenzymes by the de novo synthesis pathway (see superpathway of tetrahydrofolate biosynthesis), many of them are also capable of salvaging folate from different varieties, such as the 5,10-methenyl form, or the 5- or 10-formyl forms. This pathway describes the conversion of pre-existing 5,10-methylene-tetrahydrofolate and N10-formyl-tetrahydrofolate to tetrahydrofolate.

As vertebrates are not able to synthesize folate in vivo, they are absolutely dependent on nutritional sources, making folate a vitamin. Food folates exist mainly as the polyglutamylated forms N5-methyl-tetrahydrofolate and N10-formyl-tetrahydrofolate (formyl-H4PteGlun) [PMID 405403]. The polyglutamyl folates are first hydrolyzed to monoglutamate forms by γ-glutamyl hydrolase, and subsequently metabolized into N5-methyl-tetrahydropteroyl mono-L-glutamate. More about that process is found at the pathway glutamate removal from folates.

Insufficient supply of the vitamin in vertebrates leads to anemia in adults, and has been shown to cause neural tube malformation in human embryos [PMID 11744531]. In addition, folate defficiency has been linked to a number of other birth defects, several types of cancer, dementia, affective disorders, Down's syndrom, and serious conditions affecting pregnancy outcome (for a review, see [PMID 11001804]).

Reactions in order:
1. a 5,10-methenyltetrahydrofolate + H2O <=> an N10-formyltetrahydrofolate + H+ (EC 3.5.4.9; METHENYLTHFCYCLOHYDRO-RXN)
   enzyme: methenyltetrahydrofolate cyclohydrolase, encoded by V1.0_SCAFFOLD00077.222, V1.0_SCAFFOLD00045.256, V1.0_SCAFFOLD00045.255, V1.0_SCAFFOLD00045.257, V1.0_SCAFFOLD00063.24, V1.0_SCAFFOLD00126.24, V1.0_SCAFFOLD00126.25
2. an N10-formyltetrahydrofolate + N1-(5-phospho-β-D-ribosyl)glycinamide => a tetrahydrofolate + N2-formyl-N1-(5-phospho-β-D-ribosyl)glycinamide + H+ (EC 2.1.2.2; GART-RXN)
   enzyme: phosphoribosylglycinamide formyltransferase, encoded by V1.0_SCAFFOLD00013.5, V1.0_SCAFFOLD00078.162

Genes (9): V1.0_SCAFFOLD00077.222, V1.0_SCAFFOLD00045.256, V1.0_SCAFFOLD00045.255, V1.0_SCAFFOLD00045.257, V1.0_SCAFFOLD00063.24, V1.0_SCAFFOLD00126.24, V1.0_SCAFFOLD00126.25, V1.0_SCAFFOLD00013.5, V1.0_SCAFFOLD00078.162
